Folate biosynthesis in Aureimonas jatrophae L7 484 KACC 16230 DSM 25025
Subsystem of EMBL GEMs Aureimonas jatrophae L7 484 KACC 16230 DSM 25025, a genome-scale metabolic model of Aureimonas jatrophae L7 484 KACC 16230 DSM 25025. It holds 3 reactions and 1 gene.
The model file names no subsystems; reactions are grouped by the subsystem or pathway that their identifiers have in BiGG, VMH, KEGG or MetaCyc, so a group may be only a fragment of its pathway.

1. Dihydroneopterin aldolase
   Dihydroneopterin => Glycolaldehyde + 2 Amino 4 hydroxy 6 hydroxymethyl 7 8 dihydropteridine  (cytosol)

2. Dihydropteroate synthase
   4-Aminobenzoate + 2 Amino 4 hydroxy 6 hydroxymethyl 7 8 dihydropteridine => Dihydropteroate + H2O  (cytosol)
   Genes: WP_090671821.1

3. PABB, EC 2.6.1.85
   Chorismate + Ammonium => 4-amino-4-deoxychorismate + H2O  (cytosol)